AMP biosynthesis via salvage pathway in Neoasaia chiangmaiensis

Class: Purine metabolism. Proteins placed by automatic annotation (unreviewed entries).

Sub-pathway: AMP from ADP
Step 1 of 1: adenylate kinase (EC 2.7.4.3). Genes: adk (A0U93_06185, A0A1U9KPC9)
  AMP + ATP = 2 ADP [RHEA:12973]

Sub-pathway: AMP from adenine
Step 1 of 1: adenine phosphoribosyltransferase (EC 2.4.2.7). Genes: apt (A0U93_12250, A0A1U9KRS3)
  AMP + diphosphate = 5-phospho-alpha-D-ribose 1-diphosphate + adenine [RHEA:16609]
